A KEGG organism pathway
Organism: Candidatus Francisella endociliophora (Prokaryotes > Bacteria > other Gammaproteobacteria > Francisella)
Projected from a reference pathway through KEGG orthologs, so not all of it need apply to this organism.
Only part of this genome's gene assignments is listed here.

Reactions:
* Glycerol => sn-Glycerol 3-phosphate. ATP + Glycerol <=> ADP + sn-Glycerol 3-phosphate (R00847, EC 2.7.1.30). Catalysed by glycerol kinase: glpK (LO80_05215).
* 1,2-Diacyl-sn-glycerol => Phosphatidate. ATP + 1,2-Diacyl-sn-glycerol <=> ADP + Phosphatidate (R02240, EC 2.7.1.107). Catalysed by diacylglycerol kinase (ATP): LO80_06610.
* Acyl-[acyl-carrier protein] => Acyl phosphate. Acyl-[acyl-carrier protein] + Orthophosphate <=> Acyl phosphate + Acyl-carrier protein (R12240, EC 2.3.1.274). Catalysed by phosphate acyltransferase: LO80_08915.

This pathway is Glycerolipid metabolism - Candidatus Francisella endociliophora.
KEGG pathway frf00561
Class: Metabolism > Lipid metabolism
